Glycerophospholipid metabolism in Acholeplasma brassicae O502
Subsystem of EMBL GEMs Acholeplasma brassicae O502, a genome-scale metabolic model of Acholeplasma brassicae O502. It holds 101 reactions and 16 genes.
The model file names no subsystems; reactions are grouped by the subsystem or pathway that their identifiers have in BiGG, VMH, KEGG or MetaCyc, so a group may be only a fragment of its pathway.

1. 2-acyl-glycerophospho-ethanolamine acyltransferase (n-C12:0)
   2-Acyl-sn-glycero-3-phosphoethanolamine (n-C12:0) + ATP + Dodecanoate (n-C12:0) -> AMP + Phosphatidylethanolamine (didodecanoyl, n-C12:0) + Diphosphate  (cytosol)

2. 2-acyl-glycerophospho-ethanolamine acyltransferase (n-C14:0)
   2-Acyl-sn-glycero-3-phosphoethanolamine (n-C14:0) + ATP + Tetradecanoate (n-C14:0) -> AMP + Phosphatidylethanolamine (ditetradecanoyl, n-C14:0) + Diphosphate  (cytosol)

3. 2-acyl-glycerophospho-ethanolamine acyltransferase (n-C16:0), EC 2.3.1.40
   2-Acyl-sn-glycero-3-phosphoethanolamine (n-C16:0) + ATP + Hexadecanoate (n-C16:0) -> AMP + Phosphatidylethanolamine (dihexadecanoyl, n-C16:0) + Diphosphate  (cytosol)

4. 2-acyl-glycerophospho-ethanolamine acyltransferase (n-C18:1)
   2-Acyl-sn-glycero-3-phosphoethanolamine (n-C18:1) + ATP + Octadecenoate (n-C18:1) -> AMP + Phosphatidylethanolamine (dioctadec-11-enoyl, n-C18:1) + Diphosphate  (cytosol)

5. 2-acyl-glycerophospho-glycerol acyltransferase (n-C12:0)
   2-Acyl-sn-glycero-3-phosphoglycerol (n-C12:0) + ATP + Dodecanoate (n-C12:0) -> AMP + Phosphatidylglycerol (didodecanoyl, n-C12:0) + Diphosphate  (cytosol)

6. 2-acyl-glycerophospho-glycerol acyltransferase (n-C14:0)
   2-Acyl-sn-glycero-3-phosphoglycerol (n-C14:0) + ATP + Tetradecanoate (n-C14:0) -> AMP + Phosphatidylglycerol (ditetradecanoyl, n-C14:0) + Diphosphate  (cytosol)

7. 2-acyl-glycerophospho-glycerol acyltransferase (n-C18:1)
   2-Acyl-sn-glycero-3-phosphoglycerol (n-C18:1) + ATP + Octadecenoate (n-C18:1) -> AMP + Phosphatidylglycerol (dioctadec-11-enoyl, n-C18:1) + Diphosphate  (cytosol)

8. Acyl-(acyl carrier protein):phosphate acyltransferase (C12:0)
   Dodecanoyl-ACP (n-C12:0ACP) + H+ + Phosphate -> Acyl carrier protein + Dodecanoly-phosphate (n-C12:0)  (cytosol)
   Genes: WP_030004236.1

9. Acyl-phosphate:glycerol-3-phosphate acyltransferase (C12:0)
   Dodecanoly-phosphate (n-C12:0) + Glycerol 3-phosphate -> 1-dodecanoyl-sn-glycerol 3-phosphate + H+ + Phosphate  (cytosol)
   Genes: WP_030004763.1

10. 1-tetradecanoyl-sn-glycerol 3-phosphate O-acyltransferase (n-C12:0), EC 2.3.1.51
   1-dodecanoyl-sn-glycerol 3-phosphate + Dodecanoyl-ACP (n-C12:0ACP) -> Acyl carrier protein + 1,2-didodecanoyl-sn-glycerol 3-phosphate  (cytosol)
   Genes: WP_030004665.1 or WP_030005104.1

11. CDP-diacylglycerol synthetase (n-C12:0), EC 2.7.7.41
   CTP + H+ + 1,2-didodecanoyl-sn-glycerol 3-phosphate -> CDP-1,2-didodecanoylglycerol + Diphosphate  (cytosol)
   Genes: WP_030005203.1 or WP_030005526.1

12. Phosphatidylglycerol synthase (n-C12:0), EC 2.7.8.5
   CDP-1,2-didodecanoylglycerol + Glycerol 3-phosphate -> CMP + H+ + Phosphatidylglycerophosphate (didodecanoyl, n-C12:0)  (cytosol)
   Genes: WP_030004899.1

13. Acyl-(acyl carrier protein):phosphate acyltransferase (C14:0)
   H+ + Myristoyl-ACP (n-C14:0ACP) + Phosphate -> Acyl carrier protein + Tetradecanoyl-phosphate (n-C14:0)  (cytosol)
   Genes: WP_030004236.1

14. Acyl-phosphate:glycerol-3-phosphate acyltransferase (C14:0)
   Glycerol 3-phosphate + Tetradecanoyl-phosphate (n-C14:0) -> 1-tetradecanoyl-sn-glycerol 3-phosphate + H+ + Phosphate  (cytosol)
   Genes: WP_030004763.1

15. 1-tetradecanoyl-sn-glycerol 3-phosphate O-acyltransferase (n-C14:0), EC 2.3.1.51
   1-tetradecanoyl-sn-glycerol 3-phosphate + Myristoyl-ACP (n-C14:0ACP) -> Acyl carrier protein + 1,2-ditetradecanoyl-sn-glycerol 3-phosphate  (cytosol)
   Genes: WP_030004665.1

16. CDP-diacylglycerol synthetase (n-C14:0), EC 2.7.7.41
   CTP + H+ + 1,2-ditetradecanoyl-sn-glycerol 3-phosphate -> CDP-1,2-ditetradecanoylglycerol + Diphosphate  (cytosol)
   Genes: WP_030005203.1 or WP_030005526.1

17. Phosphatidylglycerol synthase (n-C14:0)
   CDP-1,2-ditetradecanoylglycerol + Glycerol 3-phosphate -> CMP + H+ + Phosphatidylglycerophosphate (ditetradecanoyl, n-C14:0)  (cytosol)
   Genes: WP_030004899.1

18. Acyl-(acyl carrier protein):phosphate acyltransferase (C14:1)
   H+ + Phosphate + Cis-tetradec-7-enoyl-[acyl-carrier protein] (n-C14:1) -> Acyl carrier protein + Tetradecanoyl-phosphate (n-C14:1)  (cytosol)
   Genes: WP_030004236.1

19. Acylphosphatase (C14:1)
   H2O + Tetradecanoyl-phosphate (n-C14:1) -> 2 H+ + Phosphate + Tetradecenoate (n-C14:1)  (cytosol)

20. 2-acyl-glycerophospho-ethanolamine acyltransferase (n-C14:1)
   2-Acyl-sn-glycero-3-phosphoethanolamine (n-C14:1) + ATP + Tetradecenoate (n-C14:1) -> AMP + Phosphatidylethanolamine (ditetradec-7-enoyl, n-C14:1) + Diphosphate  (cytosol)

21. Acyl-(acyl carrier protein):phosphate acyltransferase (C16:0)
   H+ + Palmitoyl-ACP (n-C16:0ACP) + Phosphate -> Acyl carrier protein + Hexadecanoyl-phosphate (n-C16:0)  (cytosol)
   Genes: WP_030004236.1

22. Acyl-phosphate:glycerol-3-phosphate acyltransferase (C16:0)
   Glycerol 3-phosphate + Hexadecanoyl-phosphate (n-C16:0) -> 1-hexadecanoyl-sn-glycerol 3-phosphate + H+ + Phosphate  (cytosol)
   Genes: WP_030004763.1

23. 1-hexadecanoyl-sn-glycerol 3-phosphate O-acyltransferase (n-C16:0), EC 2.3.1.51
   1-hexadecanoyl-sn-glycerol 3-phosphate + Palmitoyl-ACP (n-C16:0ACP) -> Acyl carrier protein + 1,2-dihexadecanoyl-sn-glycerol 3-phosphate  (cytosol)
   Genes: WP_030004214.1 or WP_030004665.1 or WP_030005104.1

24. CDP-diacylglycerol synthetase (n-C16:0), EC 2.7.7.41
   CTP + H+ + 1,2-dihexadecanoyl-sn-glycerol 3-phosphate -> CDP-1,2-dihexadecanoylglycerol + Diphosphate  (cytosol)
   Genes: WP_030005203.1 or WP_030005526.1

25. Phosphatidylglycerol synthase (n-C16:0), EC 2.7.8.5
   CDP-1,2-dihexadecanoylglycerol + Glycerol 3-phosphate -> CMP + H+ + Phosphatidylglycerophosphate (dihexadecanoyl, n-C16:0)  (cytosol)
   Genes: WP_030004899.1

26. Phosphatidylglycerol phosphate phosphatase (n-C16:0), EC 3.1.3.27
   H2O + Phosphatidylglycerophosphate (dihexadecanoyl, n-C16:0) -> Phosphatidylglycerol (dihexadecanoyl, n-C16:0) + Phosphate  (cytosol)

27. Acyl-(acyl carrier protein):phosphate acyltransferase (C16:1)
   H+ + Cis-hexadec-9-enoyl-[acyl-carrier protein] (n-C16:1) + Phosphate -> Acyl carrier protein + Hexadecanoyl-phosphate (n-C16:1)  (cytosol)
   Genes: WP_030004236.1

28. Acyl-phosphate:glycerol-3-phosphate acyltransferase (C16:1)
   Glycerol 3-phosphate + Hexadecanoyl-phosphate (n-C16:1) -> 1-hexadec-9-enoyl-sn-glycerol 3-phosphate + H+ + Phosphate  (cytosol)
   Genes: WP_030004763.1

29. 1-hexadec-7-enoyl-sn-glycerol 3-phosphate O-acyltransferase (n-C16:1), EC 2.3.1.51
   1-hexadec-9-enoyl-sn-glycerol 3-phosphate + Cis-hexadec-9-enoyl-[acyl-carrier protein] (n-C16:1) -> Acyl carrier protein + 1,2-dihexadec-9-enoyl-sn-glycerol 3-phosphate  (cytosol)
   Genes: WP_030004214.1 or WP_030004665.1 or WP_030005104.1

30. CDP-diacylglycerol synthetase (n-C16:1), EC 2.7.7.41
   CTP + H+ + 1,2-dihexadec-9-enoyl-sn-glycerol 3-phosphate -> CDP-1,2-dihexadec-9-enoylglycerol + Diphosphate  (cytosol)
   Genes: WP_030005203.1 or WP_030005526.1

31. Phosphatidylglycerol synthase (n-C16:1), EC 2.7.8.5
   CDP-1,2-dihexadec-9-enoylglycerol + Glycerol 3-phosphate -> CMP + H+ + Phosphatidylglycerophosphate (dihexadec-9-enoyl, n-C16:1)  (cytosol)
   Genes: WP_030004899.1

32. Phosphatidylglycerol phosphate phosphatase (n-C16:1), EC 3.1.3.27
   H2O + Phosphatidylglycerophosphate (dihexadec-9-enoyl, n-C16:1) -> Phosphatidylglycerol (dihexadec-9-enoyl, n-C16:1) + Phosphate  (cytosol)

33. Acyl-(acyl carrier protein):phosphate acyltransferase (C18:0)
   H+ + Octadecanoyl-ACP (n-C18:0ACP) + Phosphate -> Acyl carrier protein + Octadecanoyl-phosphate (n-C18:0)  (cytosol)
   Genes: WP_030004236.1

34. Acyl-phosphate:glycerol-3-phosphate acyltransferase (C18:0)
   Glycerol 3-phosphate + Octadecanoyl-phosphate (n-C18:0) -> 1-octadecanoyl-sn-glycerol 3-phosphate + H+ + Phosphate  (cytosol)
   Genes: WP_030004763.1

35. 1-octadecanoyl-sn-glycerol 3-phosphate O-acyltransferase (n-C18:0), EC 2.3.1.51
   1-octadecanoyl-sn-glycerol 3-phosphate + Octadecanoyl-ACP (n-C18:0ACP) -> Acyl carrier protein + 1,2-dioctadecanoyl-sn-glycerol 3-phosphate  (cytosol)
   Genes: WP_030004214.1 or WP_030004665.1 or WP_030005104.1

36. CDP-diacylglycerol synthetase (n-C18:0), EC 2.7.7.41
   CTP + H+ + 1,2-dioctadecanoyl-sn-glycerol 3-phosphate -> CDP-1,2-dioctadecanoylglycerol + Diphosphate  (cytosol)
   Genes: WP_030005203.1 or WP_030005526.1

37. Phosphatidylglycerol synthase (n-C18:0), EC 2.7.8.5
   CDP-1,2-dioctadecanoylglycerol + Glycerol 3-phosphate -> CMP + H+ + Phosphatidylglycerophosphate (dioctadecanoyl, n-C18:0)  (cytosol)
   Genes: WP_030004899.1

38. Phosphatidylglycerol phosphate phosphatase (n-C18:0), EC 3.1.3.27
   H2O + Phosphatidylglycerophosphate (dioctadecanoyl, n-C18:0) -> Phosphatidylglycerol (dioctadecanoyl, n-C18:0) + Phosphate  (cytosol)

39. Phosphatidylserine syntase (n-C18:0), EC 2.7.8.8
   CDP-1,2-dioctadecanoylglycerol + L-Serine -> CMP + H+ + Phosphatidylserine (dioctadecanoyl, n-C18:0)  (cytosol)

40. Phosphatidylserine decarboxylase (n-C18:0), EC 4.1.1.65
   H+ + Phosphatidylserine (dioctadecanoyl, n-C18:0) -> CO2 + Phosphatidylethanolamine (dioctadecanoyl, n-C18:0)  (cytosol)

41. Acyl-(acyl carrier protein):phosphate acyltransferase (C18:1)
   H+ + Cis-octadec-11-enoyl-[acyl-carrier protein] (n-C18:1) + Phosphate -> Acyl carrier protein + Octadecanoyl-phosphate (n-C18:1)  (cytosol)
   Genes: WP_030004236.1

42. Acyl-phosphate:glycerol-3-phosphate acyltransferase (C18:1)
   Glycerol 3-phosphate + Octadecanoyl-phosphate (n-C18:1) -> 1-octadec-11-enoyl-sn-glycerol 3-phosphate + H+ + Phosphate  (cytosol)
   Genes: WP_030004763.1

43. 1-octadec-7-enoyl-sn-glycerol 3-phosphate O-acyltransferase (n-C18:1), EC 2.3.1.51
   1-octadec-11-enoyl-sn-glycerol 3-phosphate + Cis-octadec-11-enoyl-[acyl-carrier protein] (n-C18:1) -> Acyl carrier protein + 1,2-dioctadec-11-enoyl-sn-glycerol 3-phosphate  (cytosol)
   Genes: WP_030004214.1 or WP_030004665.1 or WP_030005104.1

44. CDP-diacylglycerol synthetase (n-C18:1), EC 2.7.7.41
   CTP + H+ + 1,2-dioctadec-11-enoyl-sn-glycerol 3-phosphate -> CDP-1,2-dioctadec-11-enoylglycerol + Diphosphate  (cytosol)
   Genes: WP_030005203.1 or WP_030005526.1

45. Phosphatidylglycerol synthase (n-C18:1), EC 2.7.8.5
   CDP-1,2-dioctadec-11-enoylglycerol + Glycerol 3-phosphate -> CMP + H+ + Phosphatidylglycerophosphate (dioctadec-11-enoyl, n-C18:1)  (cytosol)
   Genes: WP_030004899.1

46. Diacylglycerol kinase (n-C16:1)
   1,2-Diacyl-sn-glycerol (dihexadec-9-enoyl, n-C16:1) + ATP -> ADP + H+ + 1,2-dihexadec-9-enoyl-sn-glycerol 3-phosphate  (cytosol)

47. Diacylglycerol kinase (n-C18:0)
   1,2-Diacyl-sn-glycerol (dioctadecanoyl, n-C18:0) + ATP -> ADP + H+ + 1,2-dioctadecanoyl-sn-glycerol 3-phosphate  (cytosol)

48. Lysophospholipase L2 (2-acylglycerophosphotidate, n-C16:1)
   2-hexadec-9-enoyl-sn-glycerol 3-phosphate + H2O -> Glycerol 3-phosphate + 2 H+ + Hexadecenoate (n-C16:1)  (cytosol)

49. Glycerol-3-phosphate acyltransferase (C12:0), EC 2.3.1.15
   Dodecanoyl-ACP (n-C12:0ACP) + Glycerol 3-phosphate -> 1-dodecanoyl-sn-glycerol 3-phosphate + Acyl carrier protein  (cytosol)
   Genes: WP_030004236.1

50. Glycerol-3-phosphate acyltransferase (C14:0), EC 2.3.1.15
   Glycerol 3-phosphate + Myristoyl-ACP (n-C14:0ACP) -> 1-tetradecanoyl-sn-glycerol 3-phosphate + Acyl carrier protein  (cytosol)
   Genes: WP_030004236.1

51. Glycerol-3-phosphate acyltransferase (C16:0), EC 2.3.1.15
   Glycerol 3-phosphate + Palmitoyl-ACP (n-C16:0ACP) -> 1-hexadecanoyl-sn-glycerol 3-phosphate + Acyl carrier protein  (cytosol)
   Genes: WP_030004236.1 or WP_030004763.1

52. Glycerol-3-phosphate acyltransferase (C16:1), EC 2.3.1.15
   Glycerol 3-phosphate + Cis-hexadec-9-enoyl-[acyl-carrier protein] (n-C16:1) -> 1-hexadec-9-enoyl-sn-glycerol 3-phosphate + Acyl carrier protein  (cytosol)
   Genes: WP_030004236.1 or WP_030004763.1

53. Glycerol-3-phosphate acyltransferase (C18:0), EC 2.3.1.15
   Glycerol 3-phosphate + Octadecanoyl-ACP (n-C18:0ACP) -> 1-octadecanoyl-sn-glycerol 3-phosphate + Acyl carrier protein  (cytosol)
   Genes: WP_030004236.1 or WP_030004763.1

54. Glycerol-3-phosphate acyltransferase (C18:1), EC 2.3.1.15
   Glycerol 3-phosphate + Cis-octadec-11-enoyl-[acyl-carrier protein] (n-C18:1) -> 1-octadec-11-enoyl-sn-glycerol 3-phosphate + Acyl carrier protein  (cytosol)
   Genes: WP_030004236.1 or WP_030004763.1

55. Glycerol-3-phosphate dehydrogenase (NAD), EC 1.1.1.94
   Glycerol 3-phosphate + Nicotinamide adenine dinucleotide <-> Dihydroxyacetone phosphate + H+ + Nicotinamide adenine dinucleotide - reduced  (cytosol)
   Genes: WP_030003961.1 or WP_030004882.1

56. 2-acyl-glycerophospho-ethanolamine acyltransferase (n-C16:1)
   2-Acyl-sn-glycero-3-phosphoethanolamine (n-C16:1) + ATP + Hexadecenoate (n-C16:1) -> AMP + Phosphatidylethanolamine (dihexadec-9enoyl, n-C16:1) + Diphosphate  (cytosol)

57. Lysophospholipase L2 (2-acylglycerophosphoethanolamine, n-C18:0), EC 3.1.1.5
   2-Acyl-sn-glycero-3-phosphoethanolamine (n-C18:0) + H2O -> Sn-Glycero-3-phosphoethanolamine + H+ + Octadecanoate (n-C18:0)  (cytosol)
   Genes: WP_030004788.1

58. Glycerophosphodiester phosphodiesterase (Glycerophosphoethanolamine), EC 3.1.4.46
   Sn-Glycero-3-phosphoethanolamine + H2O -> Ethanolamine + Glycerol 3-phosphate + H+  (cytosol)
   Genes: WP_030004314.1 or WP_030004515.1 or WP_030005011.1 or WP_030005138.1

59. Lysophospholipase L2 (2-acylglycerophosphoglycerol, n-C18:0)
   2-Acyl-sn-glycero-3-phosphoglycerol (n-C18:0) + H2O -> Glycerophosphoglycerol + H+ + Octadecanoate (n-C18:0)  (cytosol)

60. Glycerophosphodiester phosphodiesterase (Glycerophosphoglycerol), EC 3.1.4.46
   Glycerophosphoglycerol + H2O -> Glycerol + Glycerol 3-phosphate + H+  (cytosol)
   Genes: WP_030004314.1 or WP_030004515.1 or WP_030005011.1 or WP_030005138.1

61. Phosphatidylglycerol phosphate phosphatase (periplasm, n-C14:0), EC 3.1.3.27
   H2O + Phosphatidylglycerophosphate (didodecanoyl, n-C12:0) -> Phosphatidylglycerol (didodecanoyl, n-C12:0) + Phosphate  (periplasm)

62. Cardiolipin synthase (periplasmic, n-C12:0)
   2 Phosphatidylglycerol (didodecanoyl, n-C12:0) <-> Cardiolipin (tetradodecanoyl, n-C12:0) + Glycerol  (periplasm)
   Genes: WP_030005304.1

63. Cardiolipin hydrolase (periplasm, n-C12:0)
   Cardiolipin (tetradodecanoyl, n-C12:0) + H2O -> H+ + 1,2-didodecanoyl-sn-glycerol 3-phosphate + Phosphatidylglycerol (didodecanoyl, n-C12:0)  (periplasm)

64. Phospholipase A2 (phosphatidate, n-C12:0) (periplasm), EC 3.1.1.4
   H2O + 1,2-didodecanoyl-sn-glycerol 3-phosphate -> 1-dodecanoyl-sn-glycerol 3-phosphate + Dodecanoate (n-C12:0) + H+  (periplasm)

65. Lysophospholipase L1 (2-acylglycerophosphotidate, n-C12:0) (periplasm), EC 3.1.1.5
   1-dodecanoyl-sn-glycerol 3-phosphate + H2O -> Dodecanoate (n-C12:0) + Glycerol 3-phosphate + H+  (periplasm)

66. Phospholipase A1 (phosphatidylglycerol, n-C12:0) (periplasm)
   H2O + Phosphatidylglycerol (didodecanoyl, n-C12:0) -> 2-Acyl-sn-glycero-3-phosphoglycerol (n-C12:0) + Dodecanoate (n-C12:0) + H+  (periplasm)

67. Cardiolipin synthase (periplasmic, n-C14:0)
   2 Phosphatidylglycerol (ditetradecanoyl, n-C14:0) <-> Cardiolipin (tetratetradecanoyl, n-C14:0) + Glycerol  (periplasm)
   Genes: WP_030005304.1

68. Cardiolipin hydrolase (periplasm, n-C14:0)
   Cardiolipin (tetratetradecanoyl, n-C14:0) + H2O -> H+ + 1,2-ditetradecanoyl-sn-glycerol 3-phosphate + Phosphatidylglycerol (ditetradecanoyl, n-C14:0)  (periplasm)

69. Phospholipase A2 (phosphatidate, n-C14:0) (periplasm), EC 3.1.1.4
   H2O + 1,2-ditetradecanoyl-sn-glycerol 3-phosphate -> 1-tetradecanoyl-sn-glycerol 3-phosphate + H+ + Tetradecanoate (n-C14:0)  (periplasm)

70. Lysophospholipase L1 (2-acylglycerophosphotidate, n-C14:0) (periplasm), EC 3.1.1.5
   1-tetradecanoyl-sn-glycerol 3-phosphate + H2O -> Glycerol 3-phosphate + H+ + Tetradecanoate (n-C14:0)  (periplasm)

71. Phospholipase A1 (phosphatidylglycerol, n-C14:0) (periplasm)
   H2O + Phosphatidylglycerol (ditetradecanoyl, n-C14:0) -> 2-Acyl-sn-glycero-3-phosphoglycerol (n-C14:0) + H+ + Tetradecanoate (n-C14:0)  (periplasm)

72. Cardiolipin synthase (periplasmic, n-C16:0)
   2 Phosphatidylglycerol (dihexadecanoyl, n-C16:0) <-> Cardiolipin (tetrahexadecanoyl, n-C16:0) + Glycerol  (periplasm)
   Genes: WP_030005304.1

73. Cardiolipin hydrolase (periplasm, n-C16:0)
   Cardiolipin (tetrahexadecanoyl, n-C16:0) + H2O -> H+ + 1,2-dihexadecanoyl-sn-glycerol 3-phosphate + Phosphatidylglycerol (dihexadecanoyl, n-C16:0)  (periplasm)

74. Phospholipase A2 (phosphatidate, n-C16:0) (periplasm), EC 3.1.1.4
   H2O + 1,2-dihexadecanoyl-sn-glycerol 3-phosphate -> 1-hexadecanoyl-sn-glycerol 3-phosphate + H+ + Hexadecanoate (n-C16:0)  (periplasm)

75. Lysophospholipase L1 (2-acylglycerophosphotidate, n-C16:0) (periplasm), EC 3.1.1.5
   1-hexadecanoyl-sn-glycerol 3-phosphate + H2O -> Glycerol 3-phosphate + H+ + Hexadecanoate (n-C16:0)  (periplasm)

76. Cardiolipin synthase (periplasmic, n-C16:1)
   2 Phosphatidylglycerol (dihexadec-9-enoyl, n-C16:1) <-> Cardiolipin (tetrahexadec-9-enoyl, n-C16:1) + Glycerol  (periplasm)
   Genes: WP_030005304.1

77. Cardiolipin hydrolase (periplasm, n-C16:1)
   Cardiolipin (tetrahexadec-9-enoyl, n-C16:1) + H2O -> H+ + 1,2-dihexadec-9-enoyl-sn-glycerol 3-phosphate + Phosphatidylglycerol (dihexadec-9-enoyl, n-C16:1)  (periplasm)

78. Phosphatidate phosphatase (periplasmic, n-C16:1)
   H2O + 1,2-dihexadec-9-enoyl-sn-glycerol 3-phosphate -> 1,2-Diacyl-sn-glycerol (dihexadec-9-enoyl, n-C16:1) + Phosphate  (periplasm)

79. Phospholipase A1 (phosphatidate, n-C16:1) (periplasm)
   H2O + 1,2-dihexadec-9-enoyl-sn-glycerol 3-phosphate -> 2-hexadec-9-enoyl-sn-glycerol 3-phosphate + Hexadecenoate (n-C16:1)  (periplasm)

80. Cardiolipin synthase (periplasmic, n-C18:0)
   2 Phosphatidylglycerol (dioctadecanoyl, n-C18:0) <-> Cardiolipin (tetraoctadecanoyl, n-C18:0) + Glycerol  (periplasm)
   Genes: WP_030005304.1

81. Cardiolipin hydrolase (periplasm, n-C18:0)
   Cardiolipin (tetraoctadecanoyl, n-C18:0) + H2O -> H+ + 1,2-dioctadecanoyl-sn-glycerol 3-phosphate + Phosphatidylglycerol (dioctadecanoyl, n-C18:0)  (periplasm)

82. Phosphatidate phosphatase (periplasmic, n-C18:0)
   H2O + 1,2-dioctadecanoyl-sn-glycerol 3-phosphate -> 1,2-Diacyl-sn-glycerol (dioctadecanoyl, n-C18:0) + Phosphate  (periplasm)

83. Phospholipase A1 (phosphatidylglycerol, n-C18:0) (periplasm)
   H2O + Phosphatidylglycerol (dioctadecanoyl, n-C18:0) -> 2-Acyl-sn-glycero-3-phosphoglycerol (n-C18:0) + H+ + Octadecanoate (n-C18:0)  (periplasm)

84. Cardiolipin synthase (periplasmic, n-C18:1)
   2 Phosphatidylglycerol (dioctadec-11-enoyl, n-C18:1) <-> Cardiolipin (tetraoctadec-11-enoyl, n-C18:1) + Glycerol  (periplasm)
   Genes: WP_030005304.1

85. Cardiolipin hydrolase (periplasm, n-C18:1)
   Cardiolipin (tetraoctadec-11-enoyl, n-C18:1) + H2O -> H+ + 1,2-dioctadec-11-enoyl-sn-glycerol 3-phosphate + Phosphatidylglycerol (dioctadec-11-enoyl, n-C18:1)  (periplasm)

86. Phospholipase A2 (phosphatidate, n-C18:1) (periplasm)
   H2O + 1,2-dioctadec-11-enoyl-sn-glycerol 3-phosphate -> 1-octadec-11-enoyl-sn-glycerol 3-phosphate + H+ + Octadecenoate (n-C18:1)  (periplasm)

87. Lysophospholipase L1 (2-acylglycerophosphotidate, n-C18:1) (periplasm)
   1-octadec-11-enoyl-sn-glycerol 3-phosphate + H2O -> Glycerol 3-phosphate + H+ + Octadecenoate (n-C18:1)  (periplasm)

88. Phospholipase A1 (phosphatidylglycerol, n-C18:1) (periplasm)
   H2O + Phosphatidylglycerol (dioctadec-11-enoyl, n-C18:1) -> 2-Acyl-sn-glycero-3-phosphoglycerol (n-C18:1) + H+ + Octadecenoate (n-C18:1)  (periplasm)

89. Phosphatidylglycerol phosphate phosphatase (periplasm, n-C14:0)
   H2O + Phosphatidylglycerophosphate (ditetradecanoyl, n-C14:0) -> Phosphatidylglycerol (ditetradecanoyl, n-C14:0) + Phosphate  (periplasm)

90. Phosphatidylglycerol phosphate phosphatase (periplasm, n-C16:0), EC 3.1.3.27
   H2O + Phosphatidylglycerophosphate (dihexadecanoyl, n-C16:0) -> Phosphatidylglycerol (dihexadecanoyl, n-C16:0) + Phosphate  (periplasm)

91. Phosphatidylglycerol phosphate phosphatase (periplasm, n-C16:1), EC 3.1.3.27
   H2O + Phosphatidylglycerophosphate (dihexadec-9-enoyl, n-C16:1) -> Phosphatidylglycerol (dihexadec-9-enoyl, n-C16:1) + Phosphate  (periplasm)

92. Phosphatidylglycerol phosphate phosphatase (periplasm, n-C18:0), EC 3.1.3.27
   H2O + Phosphatidylglycerophosphate (dioctadecanoyl, n-C18:0) -> Phosphatidylglycerol (dioctadecanoyl, n-C18:0) + Phosphate  (periplasm)

93. Phosphatidylglycerol phosphate phosphatase (periplasm, n-C18:1), EC 3.1.3.27
   H2O + Phosphatidylglycerophosphate (dioctadec-11-enoyl, n-C18:1) -> Phosphatidylglycerol (dioctadec-11-enoyl, n-C18:1) + Phosphate  (periplasm)

94. Phospholipase A1 (phosphatidylethanolamine, n-C12:0) (periplasm)
   H2O + Phosphatidylethanolamine (didodecanoyl, n-C12:0) -> 2-Acyl-sn-glycero-3-phosphoethanolamine (n-C12:0) + Dodecanoate (n-C12:0) + H+  (periplasm)

95. Phospholipase A1 (phosphatidylethanolamine, n-C14:0) (periplasm)
   H2O + Phosphatidylethanolamine (ditetradecanoyl, n-C14:0) -> 2-Acyl-sn-glycero-3-phosphoethanolamine (n-C14:0) + H+ + Tetradecanoate (n-C14:0)  (periplasm)

96. Phospholipase A1 (phosphatidylethanolamine, n-C14:1) (periplasm)
   H2O + Phosphatidylethanolamine (ditetradec-7-enoyl, n-C14:1) -> 2-Acyl-sn-glycero-3-phosphoethanolamine (n-C14:1) + H+ + Tetradecenoate (n-C14:1)  (periplasm)

97. Phospholipase A1 (phosphatidylethanolamine, n-C16:0) (periplasm), EC 3.1.1.32
   H2O + Phosphatidylethanolamine (dihexadecanoyl, n-C16:0) -> 2-Acyl-sn-glycero-3-phosphoethanolamine (n-C16:0) + H+ + Hexadecanoate (n-C16:0)  (periplasm)

98. Phospholipase A1 (phosphatidylethanolamine, n-C16:1) (periplasm)
   H2O + Phosphatidylethanolamine (dihexadec-9enoyl, n-C16:1) -> 2-Acyl-sn-glycero-3-phosphoethanolamine (n-C16:1) + H+ + Hexadecenoate (n-C16:1)  (periplasm)

99. Phospholipase A1 (phosphatidylethanolamine, n-C18:0) (periplasm), EC 3.1.1.32
   H2O + Phosphatidylethanolamine (dioctadecanoyl, n-C18:0) -> 2-Acyl-sn-glycero-3-phosphoethanolamine (n-C18:0) + H+ + Octadecanoate (n-C18:0)  (periplasm)

100. Phospholipase A1 (phosphatidylethanolamine, n-C18:1) (periplasm)
   H2O + Phosphatidylethanolamine (dioctadec-11-enoyl, n-C18:1) -> 2-Acyl-sn-glycero-3-phosphoethanolamine (n-C18:1) + H+ + Octadecenoate (n-C18:1)  (periplasm)

101. Sulfite reductase
   5 H+ + 3 Nicotinamide adenine dinucleotide - reduced + Sulfite -> 3 H2O + Hydrogen sulfide + 3 Nicotinamide adenine dinucleotide  (cytosol)

Genes: WP_030004236.1, WP_030004665.1, WP_030005104.1, WP_030004214.1, WP_030004763.1, WP_030005304.1, WP_030005203.1, WP_030005526.1, WP_030003961.1, WP_030004882.1, WP_030004314.1, WP_030004515.1, WP_030005011.1, WP_030005138.1, WP_030004788.1, WP_030004899.1